A KEGG organism pathway
Organism: Moniliophthora roreri (Eukaryotes > Fungi > Basidiomycetes > Agaricomycetes)
Projected from a reference pathway through KEGG orthologs, so not all of it need apply to this organism.

Genes:
  Moror_14319: atp-depentend dna [K03657; EC 5.6.2.4]
  Moror_7592: ring-box protein 1 [K03868; EC 2.3.2.32]
  Moror_1678: cullin-4b isoform 2 [K10609]
  Moror_15743: uv-damaged dna-binding [K10610]
  Moror_12375: dna repair protein rhp42 [K10838]
  Moror_14696: uv excision repair protein rad23 [K10839]
  Moror_13280: dna-directed rna polymerase ii subunit rpb1 [K03006; EC 2.7.7.6]
  Moror_12702: dna-dependent rna polymerase ii second largest subunit [K03010; EC 2.7.7.6]
  Moror_6261: rna polymerase ii subunit 3 [K03011]
  Moror_17240: dna-directed rna polymerase [K03012]
  Moror_4653: dna-directed rna polymerase i [K03013]
  Moror_398: dna-directed rna polymerases i [K03014]
  Moror_12700: rna polymerase ii subunit rpb7 [K03015]
  Moror_107: rna polymerase i [K03016]
  Moror_10853: dna-directed rna polymerase ii subunit 9 [K03017]
  Moror_7782: dna-directed rna polymerase ii subunit l [K03007]
  Moror_13652: dna-directed rna polymerase ii kda polypeptide [K03007]
  Moror_7593: dna-directed rna polymerases and iii subunit rpabc4-like [K03009]
  Moror_10025: dna-directed rna polymerase ii [K03008]
  Moror_17369: cmgc cdk cdk7 protein kinase [K02202; EC 2.7.11.22, 2.7.11.23]
  Moror_14917: transcription repair factor tfiih subunit tfb3 [K10842]
  Moror_90: cyclin-dependent protein kinase regulator [K06634]
  Moror_9751: dna helicase [K10843; EC 5.6.2.4]
  Moror_6539: dna repair helicase rad3 [K10844; EC 5.6.2.3]
  Moror_6780: transcription factor tfiih complex subunit tfb1 [K03141]
  Moror_6314: rna polymerase ii transcription factor [K03142]
  Moror_6800: rna polymerase ii transcription factor b subunit 4 [K03143]
  Moror_975: transcription factor tfiih complex subunit tfb2 [K03144]
  Moror_223: dna repair protein rad14 [K10847]
  Moror_7994: putative replication factor-a protein [K10739]
  Moror_1139: single-stranded dna binding protein 12k chain [K10740]
  Moror_5669: dna repair protein rad16 [K10848; EC 3.1.-.-]
  Moror_5668: hypothetical protein [K10848; EC 3.1.-.-]
  Moror_6317: dna excision repair protein ercc-1 [K10849]
  Moror_17409: dna polymerase delta catalytic subunit [K02327; EC 2.7.7.7]
  Moror_2311: DNA polymerase subunit delta-2 [K02328]
  Moror_17237: dna polymerase subunit cdc27 [K03504]
  Moror_1978: dna polymerase subunit delta-4 [K03505]
  Moror_17756: dna polymerase catalytic subunit a [K02324; EC 2.7.7.7]
  Moror_7410: epsilon dna polymerase [K02325; EC 2.7.7.7]
  Moror_14498: cbf nf-y family transcription [K02326; EC 2.7.7.7]
  Moror_2865: histone-like transcription [K03506; EC 2.7.7.7]
  Moror_11480: proliferating cell nuclear antigen [K04802]
  Moror_400: replication factor c subunit 4 [K10755]
  Moror_8915: dna replication factor c subunit rfc2 [K10755]
  Moror_3563: dna replication factor [K10756]
  Moror_12917: dna replication factor c subunit [K10756]
  Moror_9699: dna ligase [K10747; EC 6.5.1.1, 6.5.1.6, 6.5.1.7]

Name of this pathway: Nucleotide excision repair - Moniliophthora roreri
KEGG pathway mrr03420
Class: Genetic Information Processing > Replication and repair
